One subsystem of AGORA2 Clostridiales incertae sedis nov ERR2221176, a genome-scale metabolic model of Clostridiales incertae sedis nov ERR2221176, version 2.01: 10 reactions and 29 genes.

1. aconitase (half-reaction A, Citrate hydro-lyase), EC 4.2.1.3
   Citrate <=> cis-Aconitate + H2O  (cytosol)
   Genes: Clostridiales_incertae_sedis_nov_ERR2221176.RAST.CDS.1208

2. aconitase (half-reaction B, Isocitrate hydro-lyase), EC 4.2.1.3
   cis-Aconitate + H2O <=> Isocitrate  (cytosol)
   Genes: Clostridiales_incertae_sedis_nov_ERR2221176.RAST.CDS.1208

3. fumarate reductase, EC 1.3.99.1
   Fumarate + Menaquinol 8 => Menaquinone 8 + Succinate  (cytosol)

4. succinyl-CoA synthetase (ADP-forming), EC 6.2.1.5
   ATP + CoA + Succinate <=> ADP + phosphate + Succinyl-CoA  (cytosol)
   Genes: (Clostridiales_incertae_sedis_nov_ERR2221176.RAST.CDS.3634 or Clostridiales_incertae_sedis_nov_ERR2221176.RAST.CDS.416) and (Clostridiales_incertae_sedis_nov_ERR2221176.RAST.CDS.3635 or Clostridiales_incertae_sedis_nov_ERR2221176.RAST.CDS.415)

5. 2-oxoglutarate synthase (rev), EC 1.2.7.3
   CO2 + Reduced ferredoxin + Succinyl-CoA <=> 2-Oxoglutarate + CoA + Oxidized ferredoxin + H+  (cytosol)
   Genes: (Clostridiales_incertae_sedis_nov_ERR2221176.RAST.CDS.881 or Clostridiales_incertae_sedis_nov_ERR2221176.RAST.CDS.440 or Clostridiales_incertae_sedis_nov_ERR2221176.RAST.CDS.3372 or Clostridiales_incertae_sedis_nov_ERR2221176.RAST.CDS.1870 or Clostridiales_incertae_sedis_nov_ERR2221176.RAST.CDS.2016 or Clostridiales_incertae_sedis_nov_ERR2221176.RAST.CDS.3409) or (Clostridiales_incertae_sedis_nov_ERR2221176.RAST.CDS.437 or Clostridiales_incertae_sedis_nov_ERR2221176.RAST.CDS.1867) or (Clostridiales_incertae_sedis_nov_ERR2221176.RAST.CDS.3373 or Clostridiales_incertae_sedis_nov_ERR2221176.RAST.CDS.439 or Clostridiales_incertae_sedis_nov_ERR2221176.RAST.CDS.3410 or Clostridiales_incertae_sedis_nov_ERR2221176.RAST.CDS.1869 or Clostridiales_incertae_sedis_nov_ERR2221176.RAST.CDS.882 or Clostridiales_incertae_sedis_nov_ERR2221176.RAST.CDS.2017) or (Clostridiales_incertae_sedis_nov_ERR2221176.RAST.CDS.3374 or Clostridiales_incertae_sedis_nov_ERR2221176.RAST.CDS.3411 or Clostridiales_incertae_sedis_nov_ERR2221176.RAST.CDS.883 or Clostridiales_incertae_sedis_nov_ERR2221176.RAST.CDS.1868 or Clostridiales_incertae_sedis_nov_ERR2221176.RAST.CDS.2018 or Clostridiales_incertae_sedis_nov_ERR2221176.RAST.CDS.438)

6. fumarate reductase, EC 1.3.99.1
   2-Demethylmenaquinol 8 + Fumarate => 2-Demethylmenaquinone 8 + Succinate  (cytosol)

7. fumarate reductase, EC 1.3.99.1
   Fumarate + Ubiquinol-8 => Ubiquinone-8 + Succinate  (cytosol)

8. Fumarase, EC 4.2.1.2
   Fumarate + H2O <=> L-malate  (cytosol)
   Genes: Clostridiales_incertae_sedis_nov_ERR2221176.RAST.CDS.784

9. Oxaloacetate synthase, reversible, EC 2.3.3.1, 2.3.3.3, 4.1.3.7
   Citrate + CoA + H+ <=> Acetyl-CoA + H2O + Oxaloacetate  (cytosol)
   Genes: Clostridiales_incertae_sedis_nov_ERR2221176.RAST.CDS.2820 or Clostridiales_incertae_sedis_nov_ERR2221176.RAST.CDS.2528

10. pyruvate carboxylase, EC 6.4.1.1
   ATP + Bicarbonate + Pyruvate => ADP + H+ + Oxaloacetate + phosphate  (cytosol)
   Genes: Clostridiales_incertae_sedis_nov_ERR2221176.RAST.CDS.3772

Subsystem: Citric acid cycle